Lipid metabolism > fatty acid metabolism > fatty acid desaturation > first desaturation > delta-9 stearoyl-ACP desaturase (AAD)
Lotus japonicus, MapMan bin assignment (MapMan store resource 543)

Identifier: 5.1.7.2.1
Parent bin: Lipid metabolism > fatty acid metabolism > fatty acid desaturation > first desaturation

Genes assigned to this bin (2):
- lotjagi4g1v0068200
- lotjagi1g1v0168700
